CoA synthesis in Streptococcus agalactiae ERR2221173
Subsystem of AGORA2 Streptococcus agalactiae ERR2221173, a genome-scale metabolic model of Streptococcus agalactiae ERR2221173, version 2.01. It holds 8 reactions and 7 genes.

1. acyl-carrier protein synthase, EC 2.7.8.7
   apoprotein + CoA -> acyl carrier protein + H+ + adenosine 3,5-bismonophosphate(4-)  (cytosol)
   Genes: ERR2221173.contigs.RAST.CDS.1207

2. 2 dehydropantoate 2 reductase, EC 1.1.1.169
   2-Dehydropantoate + H+ + NADPH <-> NADP+ + (R)-Pantoate  (cytosol)
   Genes: ERR2221173.contigs.RAST.CDS.2084

3. Pantothenate Kinase, EC 2.7.1.33
   ATP + (R)-Pantothenate -> D-4-Phosphopantothenate + ADP + H+  (cytosol)
   Genes: ERR2221173.contigs.RAST.CDS.1760

4. Phosphopantothenate-Cysteine Ligase, EC 6.3.2.-, 6.3.2.5
   D-4-Phosphopantothenate + ATP + L-cysteine -> N-((R)-4-Phosphopantothenoyl)-L-cysteine + AMP + H+ + Diphosphate  (cytosol)
   Genes: ERR2221173.contigs.RAST.CDS.144

5. Phosphopantothenoylcysteine Decarboxylase, EC 4.1.1.36
   N-((R)-4-Phosphopantothenoyl)-L-cysteine + H+ -> CO2 + Pantetheine 4-phosphate  (cytosol)
   Genes: ERR2221173.contigs.RAST.CDS.145 and ERR2221173.contigs.RAST.CDS.144

6. Phosphopantetheine Adenylyltransferase (Ec 2.7.7.3)
   ATP + H+ + Pantetheine 4-phosphate -> Dephospho-CoA + Diphosphate  (cytosol)
   Genes: ERR2221173.contigs.RAST.CDS.724

7. Dephospho Coenzyme A Kinase, EC 2.7.1.24
   ATP + Dephospho-CoA -> ADP + CoA + H+  (cytosol)
   Genes: ERR2221173.contigs.RAST.CDS.1948

8. (R)-4-Phosphopantothenate:L-Cysteine Ligase Ec:6.3.2.5
   D-4-Phosphopantothenate + CTP + L-cysteine -> N-((R)-4-Phosphopantothenoyl)-L-cysteine + CMP + H+ + Diphosphate  (cytosol)
   Genes: ERR2221173.contigs.RAST.CDS.144